# Vesicle trafficking > post-Golgi trafficking > clathrin coated vesicle (CCV) machinery > TPLATE cargo co-adaptor complex > component CAP1/ECA4

Organism: Spirodela polyrhiza
Source: MapMan bin assignment (PLAZA 5.0)

Genes assigned to this bin (1):
- Spipo5G0029600

Identifier: 22.3.1.7.6
Parent bin: Vesicle trafficking > post-Golgi trafficking > clathrin coated vesicle (CCV) machinery > TPLATE cargo co-adaptor complex
